PpGpp biosynthesis in [Pasteurella] mairii

Class: Purine metabolism. Proteins placed by automatic annotation (unreviewed entries).

Sub-pathway: ppGpp from GDP
Step 1 of 1: guanosine-3',5'-bis(diphosphate) 3'-diphosphatase (EC 3.1.7.2). Genes: spoT (NCTC10699_01703, A0A379B6F6)
  guanosine 3',5'-bis(diphosphate) + H2O = GDP + diphosphate + H(+) [RHEA:14253]
